Fluid shear stress and atherosclerosis - Dipodomys ordii (Ord's kangaroo rat)
KEGG pathway dord05418
Organism: Dipodomys ordii (Ord's kangaroo rat) (Eukaryotes > Animals > Mammals > Rodents)
Derived from the reference map by orthology, which does not show that the pathway is active here.
Class: Human Diseases > Cardiovascular disease

Interactions and regulation (reference wiring, genes placed by orthology)
- Tetrahydrobiopterin is linked to Nos3 (relation type not given).
- Nos3 activates Nitric oxide.
- Heparan sulfate/Chondroitin sulfate/Hyaluronate binds Gpc1 group (Gpc1, Sdc1, Sdc2, Sdc4).
- Gpc1 group indirectly activates the complex of Nos3 + Cav1/Cav2/Cav3 + Calml3 group (Calml3, Calml5, Calml4, Calm1, Calm2, Calml6, Calm3) + Hsp90aa1/Hsp90ab1/Hsp90b1.
- Calcium cation indirectly activates Nos3.
- Keap1 dissociates from Nfe2l2.
- Nfe2l2 induces expression of Hmox1, Gsto2 group (Gsto2, Gsto1, Gsta4, Mgst3, Mgst1, Mgst2, Gstm3, 105984148 [GST], 105984357 [GST], 105984364 [GST], 105987713 [GST], 105987814 [GST], 105987815 [GST], 105997418 [GST], 105997419 [GST], 105997436 [GST], 105997437 [GST], 105997438 [GST], 105997439 [GST], 105997442 [GST], 105997443 [GST], 105989131 [GSTP], 105989276 [GSTP]), Nqo1, Sqstm1, Txn/Txn2, Nos3, Nppc, Ass1, Thbd and Plat.
- Pecam1 indirectly activates Pik3cd group (Pik3cd, Pik3cb, Pik3ca, Pik3r1, Pik3r3, 106000559 [PIK3CA_B_D]).
- Pik3cd group indirectly activates Akt1/Akt3/Akt2 and Itga2b/Itgav/Itgb3.
- Akt1/Akt3/Akt2 activates Nos3 by phosphorylation.
- Itga2b/Itgav/Itgb3 activates Src.
- Src activates Ptk2 by phosphorylation.
- Ptk2 indirectly activates Akt1/Akt3/Akt2.
- Ptk2 activates Arhgef2.
- Arhgef2 activates Rhoa.
- Rhoa activates Actb/Actg1.
- The complex of Cdh5 + Kdr indirectly activates Prkaa1/Prkaa2 and Pik3cd group.
- Map2k5 activates Mapk7 by phosphorylation.
- Mapk7 activates Nfe2l2 by phosphorylation.
- Nfe2l2 indirectly activates Dusp1.
- Dusp1 inhibits Mapk10/Mapk9/Mapk8 and Mapk13/Mapk14/105992729 [P38] by phosphorylation.
- Mapk13/Mapk14/105992729 [P38] activates Fos by phosphorylation.
- Fos induces expression of Mmp2/Mmp9, Ctsl group (Ctsl, 105987267 [CTSL], 105999795 [CTSL], 105999798 [CTSL], 105999802 [CTSL], 105999803 [CTSL]), 105985754 [CCL2], Vcam1, Icam1, 106002045 [SELE], Tnf, Il1a/Il1b, Ifng, Pdgfa/Pdgfb and 105987731 [VEGFA]/105987800 [VEGFA].
- Mapk10/Mapk9/Mapk8 activates Fos by phosphorylation.
- The complex of Cdh5 + Pecam1 + Kdr indirectly activates Itgav/Itgb3.
- Itgav/Itgb3 indirectly activates Nfkb1/Rela.
- Nfkb1/Rela induces expression of Mmp2/Mmp9, Ctsl group, 105985754 [CCL2], Vcam1, Icam1, 106002045 [SELE], Tnf, Il1a/Il1b, Ifng, Pdgfa/Pdgfb and 105987731 [VEGFA]/105987800 [VEGFA].
- Tnfrsf1a indirectly activates Map3k7/106001529 [MAP3K7] and Map3k5.
- Map3k7/106001529 [MAP3K7] activates Ikbkg/Chuk/Ikbkb by phosphorylation.
- Ikbkg/Chuk/Ikbkb indirectly activates Nfkb1/Rela.
- Map3k5 activates Map2k4/Map2k7 and Map2k4/Map2k6 by phosphorylation.
- Map2k4/Map2k6 activates Mapk13/Mapk14/105992729 [P38] by phosphorylation.
- Map2k4/Map2k7 activates Mapk10/Mapk9/Mapk8 by phosphorylation.
- Il1r1/Il1r2 indirectly activates Map3k7/106001529 [MAP3K7] and Map3k5.
- Tp53 binds Sumo2 group (Sumo2, Sumo1, Sumo3, 105981618 [SUMO], 105983409 [SUMO], 105983425 [SUMO], 105985012 [SUMO], 105988088 [SUMO], 105994964 [SUMO], 105997797 [SUMO], 106001870 [SUMO], 106002211 [SUMO]).
- Bmp4 activates Bmpr2 group (Bmpr2, Acvr2a, Acvr2b, Acvr1, Bmpr1a, Bmpr1b).
- Bmpr2 group indirectly activates the complex of Nox1 + 105983000 [CYBA] + Ncf1 + Ncf2 + Rac1/Rac2/Rac3.
- The complex of Nox1 + 105983000 [CYBA] + Ncf1 + Ncf2 + Rac1/Rac2/Rac3 indirectly activates Superoxide.
- Peroxynitrite indirectly activates Prkcz.
- Prkcz inhibits Mapk7 by phosphorylation.
- Prkcz binds Pias4.
- The complex of Pias4 + Prkcz activates the complex of Tp53 + Sumo2 group.
- Tp53 indirectly inhibits Bcl2.

Genes
- Nqo1 (105983090): NAD(P)H dehydrogenase [quinone] 1 [K00355; EC 1.6.5.2]
- Hmox1 (105992110): heme oxygenase 1 [K00510; EC 1.14.14.18]
- 105984148: glutathione S-transferase theta-4 [K00799; EC 2.5.1.18]
- 105984357: glutathione S-transferase theta-1-like [K00799; EC 2.5.1.18]
- 105984364: glutathione S-transferase theta-1-like isoform X1 [K00799; EC 2.5.1.18]
- Gsto2 (105986657): glutathione S-transferase omega-2 [K00799; EC 2.5.1.18]
- Gsto1 (105986770): glutathione S-transferase omega-1 [K00799; EC 2.5.1.18]
- Gsta4 (105987712): glutathione S-transferase A4 [K00799; EC 2.5.1.18]
- 105987713: glutathione S-transferase A4-like [K00799; EC 2.5.1.18]
- 105987814: glutathione S-transferase A3-like [K00799; EC 2.5.1.18]
- 105987815: glutathione S-transferase A1 [K00799; EC 2.5.1.18]
- Mgst3 (105989689): microsomal glutathione S-transferase 3 [K00799; EC 2.5.1.18]
- Mgst1 (105992227): microsomal glutathione S-transferase 1 [K00799; EC 2.5.1.18]
- Mgst2 (105995680): microsomal glutathione S-transferase 2 [K00799; EC 2.5.1.18]
- 105997418: glutathione S-transferase Mu 2-like [K00799; EC 2.5.1.18]
- 105997419: glutathione S-transferase Mu 1-like [K00799; EC 2.5.1.18]
- 105997436: glutathione S-transferase Mu 2 [K00799; EC 2.5.1.18]
- 105997437: glutathione S-transferase Mu 1-like [K00799; EC 2.5.1.18]
- 105997438: glutathione S-transferase Mu 1-like isoform X1 [K00799; EC 2.5.1.18]
- 105997439: glutathione S-transferase Mu 1-like [K00799; EC 2.5.1.18]
- 105997442: glutathione S-transferase Mu 2 [K00799; EC 2.5.1.18]
- 105997443: glutathione S-transferase Mu 1-like [K00799; EC 2.5.1.18]
- Gstm3 (105997484): glutathione S-transferase Mu 3 [K00799; EC 2.5.1.18]
- Pik3cd (105999080): phosphatidylinositol 4,5-bisphosphate 3-kinase catalytic subunit delta isoform isoform X1 [K00922; EC 2.7.1.153]
- Pik3cb (105999614): phosphatidylinositol 4,5-bisphosphate 3-kinase catalytic subunit beta isoform [K00922; EC 2.7.1.153]
- 106000559: phosphatidylinositol 4,5-bisphosphate 3-kinase catalytic subunit delta isoform-like isoform X1 [K00922; EC 2.7.1.153]
- Pik3ca (106001473): phosphatidylinositol 4,5-bisphosphate 3-kinase catalytic subunit alpha isoform isoform X1 [K00922; EC 2.7.1.153]
- Plat (105993280): tissue-type plasminogen activator isoform X1 [K01343; EC 3.4.21.68]
- 105987267: cathepsin L1-like [K01365; EC 3.4.22.15]
- Ctsl (105997305): cathepsin L1 [K01365; EC 3.4.22.15]
- 105999795: cathepsin L1-like [K01365; EC 3.4.22.15]
- 105999798: cathepsin L1-like [K01365; EC 3.4.22.15]
- 105999802: cathepsin L1-like [K01365; EC 3.4.22.15]
- 105999803: cathepsin L1-like isoform X1 [K01365; EC 3.4.22.15]
- Mmp2 (105994417): 72 kDa type IV collagenase [K01398; EC 3.4.24.24]
- Mmp9 (105981538): matrix metalloproteinase-9 [K01403; EC 3.4.24.35]
- Ass1 (105989401): argininosuccinate synthase [K01940; EC 6.3.4.5]
- Bcl2 (105987599): apoptosis regulator Bcl-2 [K02161]
- Calml3 (105980475): calmodulin-like protein 3 [K02183]
- Calml5 (105980483): calmodulin-like protein 5 [K02183]
- Calml4 (105982262): calmodulin-like protein 4 isoform X1 [K02183]
- Calm1 (105984794): calmodulin [K02183]
- Calm2 (105986867): calmodulin [K02183]
- Calml6 (105997102): LOW QUALITY PROTEIN: calmodulin-like protein 6 [K02183]
- Calm3 (105998081): calmodulin [K02183]
- Nfkb1 (105991225): nuclear factor NF-kappa-B p105 subunit [K02580]
- Pik3r1 (105985370): phosphatidylinositol 3-kinase regulatory subunit alpha isoform X1 [K02649]
- Pik3r3 (105986178): phosphatidylinositol 3-kinase regulatory subunit gamma [K02649]
- Tnf (105997009): tumor necrosis factor isoform X1 [K03156]
- Tnfrsf1a (105991035): tumor necrosis factor receptor superfamily member 1A [K03158]
- Txn (105990827): thioredoxin [K03671]
- Txn2 (105992127): thioredoxin, mitochondrial [K03671]
- Thbd (105993713): thrombomodulin [K03907]
- Hsp90aa1 (105984907): heat shock protein HSP 90-alpha [K04079]
- Hsp90ab1 (105987770): heat shock protein HSP 90-beta [K04079]
- Pdgfa (105990925): platelet-derived growth factor subunit A isoform X1 [K04359]
- Fos (105986734): proto-oncogene c-Fos [K04379]
- Il1a (105988223): interleukin-1 alpha [K04383]
- Il1r1 (105988260): interleukin-1 receptor type 1 isoform X1 [K04386]
- Il1r2 (105988217): interleukin-1 receptor type 2 isoform X1 [K04387]
- Rac1 (105990882): ras-related C3 botulinum toxin substrate 1 [K04392]
- Map3k5 (105993516): mitogen-activated protein kinase kinase kinase 5 [K04426; EC 2.7.11.25]
- Map3k7 (105985880): mitogen-activated protein kinase kinase kinase 7 isoform X1 [K04427; EC 2.7.11.25]
- 106001529: LOW QUALITY PROTEIN: mitogen-activated protein kinase kinase kinase 7-like [K04427; EC 2.7.11.25]
- Map2k4 (105983268): dual specificity mitogen-activated protein kinase kinase 4 [K04430; EC 2.7.12.2]
- Map2k7 (105998779): dual specificity mitogen-activated protein kinase kinase 7 isoform X1 [K04431; EC 2.7.12.2]
- Map2k6 (106002705): dual specificity mitogen-activated protein kinase kinase 6 [K04433; EC 2.7.12.2]
- Mapk10 (105988509): mitogen-activated protein kinase 10 isoform X1 [K04440; EC 2.7.11.24]
- Mapk9 (105996777): mitogen-activated protein kinase 9 isoform X1 [K04440; EC 2.7.11.24]
- Mapk8 (105998906): mitogen-activated protein kinase 8 isoform X1 [K04440; EC 2.7.11.24]
- 105992729: mitogen-activated protein kinase 12 [K04441; EC 2.7.11.24]
- Mapk13 (105995746): mitogen-activated protein kinase 13 [K04441; EC 2.7.11.24]
- Mapk14 (105995771): mitogen-activated protein kinase 14 isoform X1 [K04441; EC 2.7.11.24]
- Tp53 (105983546): cellular tumor antigen p53 isoform X1 [K04451]
- Mef2c (105985369): myocyte-specific enhancer factor 2C isoform X1 [K04454]
- Akt1 (105983045): RAC-alpha serine/threonine-protein kinase [K04456; EC 2.7.11.1]
- Akt3 (105986533): RAC-gamma serine/threonine-protein kinase isoform X1 [K04456; EC 2.7.11.1]
- Akt2 (105998099): RAC-beta serine/threonine-protein kinase [K04456; EC 2.7.11.1]
- Map2k5 (105980914): dual specificity mitogen-activated protein kinase kinase 5 [K04463; EC 2.7.12.2]
- Mapk7 (105985870): mitogen-activated protein kinase 7 [K04464; EC 2.7.11.24]
- Chuk (105986731): inhibitor of nuclear factor kappa-B kinase subunit alpha isoform X1 [K04467; EC 2.7.11.10]
- Rhoa (105994567): transforming protein RhoA [K04513]
- Il1b (105988300): interleukin-1 beta [K04519]
- Bmp4 (105982610): bone morphogenetic protein 4 [K04662]
- Acvr2a (105996506): activin receptor type-2A isoform X1 [K04670; EC 2.7.11.30]
- Bmpr2 (105985161): bone morphogenetic protein receptor type-2 [K04671; EC 2.7.11.30]
- Bmpr1a (105997610): bone morphogenetic protein receptor type-1A [K04673; EC 2.7.11.30]
- Acvr1 (105996376): activin receptor type-1 isoform X1 [K04675; EC 2.7.11.30]
- Ifng (105988764): interferon gamma [K04687]
- Rela (105989242): transcription factor p65 isoform X1 [K04735]
- Trpv4 (105984331): transient receptor potential cation channel subfamily V member 4 [K04973]
- Kdr (105980311): vascular endothelial growth factor receptor 2 [K05098; EC 2.7.10.1]
- 105987731: vascular endothelial growth factor A [K05448]
- 105987800: vascular endothelial growth factor A [K05448]
- Nfe2l2 (105996138): nuclear factor erythroid 2-related factor 2 [K05638]
- Actb (105990935): actin, cytoplasmic 1 [K05692]
- Actg1 (105998427): actin, cytoplasmic 2 [K05692]
- Src (105981781): proto-oncogene tyrosine-protein kinase Src [K05704; EC 2.7.10.2]
- Ptk2 (105992308): focal adhesion kinase 1 [K05725; EC 2.7.10.2]
- Sdc1 (105983605): syndecan-1 [K06257]
- Cav1 (105988416): caveolin 1 [K06278]
- Pecam1 (106001472): platelet/endothelial cell adhesion molecule [K06471]
- Itga2b (105997503): integrin alpha-IIb [K06476]
- Itgav (105995249): integrin alpha-V [K06487]
- Icam1 (105999070): intercellular adhesion molecule 1 [K06490]
- Itgb3 (105998521): integrin beta-3 [K06493]
- 106002045: selectin, endothelial cell [K06494]
- Vcam1 (105997115): vascular cell adhesion protein 1 [K06527]
- Cdh5 (105983189): cadherin 5, type 2, VE-cadherin [K06533]
- Prkaa1 (105987303): 5'-AMP-activated protein kinase catalytic subunit alpha-1 [K07198; EC 2.7.11.31]
- Prkaa2 (105989937): 5'-AMP-activated protein kinase catalytic subunit alpha-2 [K07198; EC 2.7.11.31]
- Ikbkb (105991714): inhibitor of nuclear factor kappa-B kinase subunit beta [K07209; EC 2.7.11.10]
- Ikbkg (106000155): NF-kappa-B essential modulator isoform X1 [K07210]
- Rac2 (105992088): ras-related C3 botulinum toxin substrate 2 [K07860]
- Rac3 (105998414): ras-related C3 botulinum toxin substrate 3 [K07861]
- Nox1 (105999923): NADPH oxidase 1 [K08008]
- 105983000: cytochrome b-245 light chain [K08009]
- Ncf2 (105985293): neutrophil cytosolic factor 2 [K08010]
- Ncf1 (105998497): neutrophil cytosolic factor 1 [K08011]
- Gpc1 (105998837): glypican 1 [K08107]
- Mef2a (105982492): myocyte-specific enhancer factor 2A isoform X1 [K09260]
- Hsp90b1 (105989225): endoplasmin [K09487]
- Keap1 (105999069): kelch-like ECH-associated protein 1 [K10456]
- Sumo2 (105980114): small ubiquitin-related modifier 2 [K12160]
- 105981618: small ubiquitin-related modifier 2-like [K12160]
- 105983409: small ubiquitin-related modifier 2-like [K12160]
- 105983425: small ubiquitin-related modifier 2-like [K12160]
- Sumo1 (105984899): small ubiquitin-related modifier 1 [K12160]
- 105985012: small ubiquitin-related modifier 2-like [K12160]
- 105988088: small ubiquitin-related modifier 2-like isoform X1 [K12160]
- 105994964: small ubiquitin-related modifier 2-like isoform X1 [K12160]
- 105997797: small ubiquitin-related modifier 2-like [K12160]
- Sumo3 (105998227): small ubiquitin-related modifier 3 [K12160]
- 106001870: small ubiquitin-related modifier 2-like [K12160]
- 106002211: LOW QUALITY PROTEIN: small ubiquitin-related modifier 1-like [K12160]
- Nppc (106003207): natriuretic peptide C [K12336]
- Arhgef2 (105984911): Rho guanine nucleotide exchange factor 2 [K12791]
- Cav2 (105988350): caveolin 2 [K12958]
- Cav3 (105981322): caveolin 3 [K12959]
- Nos3 (105993873): nitric oxide synthase, endothelial [K13242; EC 1.14.13.39]
- Bmpr1b (105995850): bone morphogenetic protein receptor type-1B isoform X1 [K13578; EC 2.7.11.30]
- Acvr2b (105996238): activin receptor type-2B [K13596; EC 2.7.11.30]
- Sqstm1 (105996783): sequestosome-1 [K14381]
- 105985754: C-C motif chemokine 2-like [K14624]
- Pias4 (105990491): E3 SUMO-protein ligase PIAS4 [K16065; EC 2.3.2.27]
- Sdc2 (105982839): syndecan-2 [K16336]
- Sdc4 (105981660): syndecan-4 [K16338]
- Pdgfb (105992028): platelet-derived growth factor subunit B [K17386]
- Prkcz (105997124): protein kinase C zeta type [K18952; EC 2.7.11.13]
- Dusp1 (105985414): dual specificity protein phosphatase 1 [K21278; EC 3.1.3.16, 3.1.3.48]
- 105989131: glutathione S-transferase P-like [K23790; EC 2.5.1.18]
- 105989276: glutathione S-transferase P [K23790; EC 2.5.1.18]
